A KEGG organism pathway
Organism: Mycobacterium cookii (Prokaryotes > Bacteria > Actinomycetota > Mycobacterium)
Derived from the reference map by orthology, which does not show that the pathway is active here.

Reaction sequence 1 (genes listed for only part of it):
Step 1: Pyruvate => (R)-2-Methylmalate. Reaction R07399. No gene is listed for this step.
Step 2: (R)-2-Methylmalate <=> 2-Methylmaleate. (R)-2-Methylmalate <=> 2-Methylmaleate + H2O (R03896, EC 4.2.1.35). Catalysed by 3-isopropylmalate/(R)-2-methylmalate dehydratase large subunit: leuC (MCOO_49450); 3-isopropylmalate/(R)-2-methylmalate dehydratase small subunit: leuD (MCOO_49460).
Step 3: 2-Methylmaleate <=> D-erythro-3-Methylmalate. 2-Methylmaleate + H2O <=> D-erythro-3-Methylmalate (R03898, EC 4.2.1.35). Catalysed by 3-isopropylmalate/(R)-2-methylmalate dehydratase large subunit: leuC; 3-isopropylmalate/(R)-2-methylmalate dehydratase small subunit: leuD.
Step 4: D-erythro-3-Methylmalate <=> 2-Oxobutanoate. 2-Oxobutanoate + CO2 + NADH + H+ <=> D-erythro-3-Methylmalate + NAD+ (R00994, EC 1.1.1.85). Catalysed by 3-isopropylmalate dehydrogenase: leuB (MCOO_49390).

Further reactions:
  Pyruvate => (S)-2-Acetolactate. (S)-2-Acetolactate + CO2 <=> 2 Pyruvate (R00226, EC 2.2.1.6). Catalysed by acetolactate synthase I/II/III large subunit: MCOO_05910, ilvX (MCOO_26500), MCOO_33890, MCOO_35940, MCOO_42360, ilvB (MCOO_49340); acetolactate synthase I/III small subunit: ilvH (MCOO_49350).
  (S)-2-Acetolactate => (R)-Acetoin. (S)-2-Acetolactate <=> (R)-Acetoin + CO2 (R02948, EC 4.1.1.5). Catalysed by acetolactate decarboxylase: alsD (MCOO_05900).
  Itaconate <=> Itaconyl-CoA. ATP + Itaconate + CoA <=> ADP + Orthophosphate + Itaconyl-CoA (R02404, EC 6.2.1.5). Catalysed by succinyl-CoA synthetase alpha subunit: sucD (MCOO_22550); succinyl-CoA synthetase beta subunit: sucC (MCOO_22560).
  Itaconyl-CoA <=> Itaconate. Succinyl-CoA + Itaconate <=> Succinate + Itaconyl-CoA (R02407, EC 2.8.3.-). Catalysed by itaconate CoA-transferase: MCOO_24280.
  (S)-2-Methylmalate <=> (3S)-Citramalyl-CoA. Succinyl-CoA + (S)-2-Methylmalate <=> Succinate + (3S)-Citramalyl-CoA (R03154, EC 2.8.3.22). Catalysed by itaconate CoA-transferase: MCOO_24280.

This pathway is C5-Branched dibasic acid metabolism - Mycobacterium cookii.
KEGG pathway mcoo00660
Class: Metabolism > Carbohydrate metabolism
